AGORA2 Brachyspira aalborgi PC4226IV: Fatty acid synthesis
Organism: Brachyspira aalborgi PC4226IV
98 reactions and 9 genes.

1. 3-hydroxyacyl-CoA ((R)-3-hydroxybutanoyl-CoA) (ECOAH1R), EC 4.2.1.55
   (R)-3-hydroxybutanoyl-CoA(4-) <-> crotonoyl-CoA(4-) + Water  (cytosol)
   Genes: Brachyspira_aalborgi_PC4226IV__.RAST.CDS.1003
   MetaNetX MNXR154

2. Fatty-Acid- Coenzyme A Ligase (Tetradecanoate) (FACOAL140i), EC 6.2.1.3
   ATP + Coenzyme A + tetradecanoate (n-C14:0) -> AMP + Diphosphate + Tetradecanoyl-CoA (n-C14:0CoA)  (cytosol)
   Genes: Brachyspira_aalborgi_PC4226IV__.RAST.CDS.2 or Brachyspira_aalborgi_PC4226IV__.RAST.CDS.863

3. C160 Fatty Acid Activation (FACOAL160i), EC 6.2.1.3
   ATP + Coenzyme A + Hexadecanoate (n-C16:0) -> AMP + Palmitoyl-CoA (n-C16:0CoA) + Diphosphate  (cytosol)
   Genes: Brachyspira_aalborgi_PC4226IV__.RAST.CDS.2 or Brachyspira_aalborgi_PC4226IV__.RAST.CDS.863

4. Fatty-Acid- Coenzyme A Ligase (Hexadecenoate) (FACOAL161)
   ATP + Coenzyme A + Hexadecenoate (n-C16:1) <-> AMP + Hexadecenoyl-CoA (n-C16:1CoA) + Diphosphate  (cytosol)
   Genes: Brachyspira_aalborgi_PC4226IV__.RAST.CDS.2 or Brachyspira_aalborgi_PC4226IV__.RAST.CDS.863
   MetaNetX MNXR99156

5. C180 Fatty Acid Activation (FACOAL180i), EC 6.2.1.3
   ATP + Coenzyme A + octadecanoate (n-C18:0) -> AMP + Diphosphate + Stearoyl-CoA (n-C18:0CoA)  (cytosol)
   Genes: Brachyspira_aalborgi_PC4226IV__.RAST.CDS.2 or Brachyspira_aalborgi_PC4226IV__.RAST.CDS.863

6. C181 Fatty Acid Activation (FACOAL181i), EC 6.2.1.3
   ATP + Coenzyme A + octadecenoate (n-C18:1) -> AMP + Octadecenoyl-CoA (n-C18:1CoA) + Diphosphate  (cytosol)
   Genes: Brachyspira_aalborgi_PC4226IV__.RAST.CDS.863 or Brachyspira_aalborgi_PC4226IV__.RAST.CDS.2

7. fatty-acid--CoA ligase (ANTEISO15) (FACOALAI15), EC 6.2.1.3
   ATP + Coenzyme A + Fatty acid (Anteiso-C15:0) <-> fa4coa,Anteiso-C15:0 CoA Anteisopentadecanoyl-CoA + AMP + Diphosphate  (cytosol)
   Genes: Brachyspira_aalborgi_PC4226IV__.RAST.CDS.863 or Brachyspira_aalborgi_PC4226IV__.RAST.CDS.2
   MetaNetX MNXR27602

8. fatty-acid--CoA ligase (ANTEISO17) (FACOALAI17), EC 6.2.1.3
   ATP + Coenzyme A + Fatty acid (Anteiso-C17:0) <-> fa12coa,Anteiso-C17:0 CoA Anteisoheptadecanoyl-CoA + AMP + Diphosphate  (cytosol)
   Genes: Brachyspira_aalborgi_PC4226IV__.RAST.CDS.863 or Brachyspira_aalborgi_PC4226IV__.RAST.CDS.2
   MetaNetX MNXR27605

9. fatty-acid--CoA ligase (ISO14) (FACOALI14), EC 6.2.1.3
   ATP + Coenzyme A + Fatty acid (Iso-C14:0) <-> AMP + fa1coa,Iso-C14:0 CoA Isotetradecanoyl-CoA + Diphosphate  (cytosol)
   Genes: Brachyspira_aalborgi_PC4226IV__.RAST.CDS.863 or Brachyspira_aalborgi_PC4226IV__.RAST.CDS.2
   MetaNetX MNXR27601

10. fatty-acid--CoA ligase (ISO15) (FACOALI15), EC 6.2.1.3
   ATP + Coenzyme A + Fatty acid (Iso-C15:0) <-> AMP + fa3coa,Iso-C15:0 CoA Isopentadecanoyl-CoA + Diphosphate  (cytosol)
   Genes: Brachyspira_aalborgi_PC4226IV__.RAST.CDS.2 or Brachyspira_aalborgi_PC4226IV__.RAST.CDS.863
   MetaNetX MNXR27603

11. fatty-acid--CoA ligase (ISO16) (FACOALI16), EC 6.2.1.3
   ATP + Coenzyme A + Fatty acid (iso-C16:0) <-> AMP + fa6coa,Iso-C16:0 CoA Isohexadecanoyl-CoA + Diphosphate  (cytosol)
   Genes: Brachyspira_aalborgi_PC4226IV__.RAST.CDS.2 or Brachyspira_aalborgi_PC4226IV__.RAST.CDS.863
   MetaNetX MNXR27604

12. fatty-acid--CoA ligase (ISO17) (FACOALI17), EC 6.2.1.3
   ATP + Coenzyme A + Fatty acid (Iso-C17:0) <-> AMP + fa11coa, Iso-C17:0 CoA Isoheptadecanoyl-CoA + Diphosphate  (cytosol)
   Genes: Brachyspira_aalborgi_PC4226IV__.RAST.CDS.2 or Brachyspira_aalborgi_PC4226IV__.RAST.CDS.863
   MetaNetX MNXR27606

13. 3-hydroxyacyl-CoA dehydrogenase (acetoacetyl-CoA) (HACD1), EC 1.1.1.35
   Acetoacetyl-CoA + proton + Nicotinamide adenine dinucleotide - reduced <-> (S)-3-hydroxybutanoyl-CoA(4-) + Nicotinamide adenine dinucleotide  (cytosol)
   Genes: Brachyspira_aalborgi_PC4226IV__.RAST.CDS.1004 and unknown gene
   MetaNetX MNXR2899

14. 3-hydroxyacyl-CoA dehydrogenase (3-oxohexanoyl-CoA) (HACD2), EC 1.1.1.35
   3-Oxohexanoyl-CoA + proton + Nicotinamide adenine dinucleotide - reduced <-> (S)-3-Hydroxyhexanoyl-CoA + Nicotinamide adenine dinucleotide  (cytosol)
   Genes: unknown gene and Brachyspira_aalborgi_PC4226IV__.RAST.CDS.1004
   MetaNetX MNXR2901

15. 3-hydroxyacyl-CoA dehydrogenase (3-oxooctanoyl-CoA) (HACD3), EC 1.1.1.35
   3-Oxooctanoyl-CoA + proton + Nicotinamide adenine dinucleotide - reduced <-> (S)-3-Hydroxyoctanoyl-CoA + Nicotinamide adenine dinucleotide  (cytosol)
   Genes: unknown gene and Brachyspira_aalborgi_PC4226IV__.RAST.CDS.1004
   MetaNetX MNXR2902

16. 3-hydroxyacyl-CoA dehydrogenase (3-oxodecanoyl-CoA) (HACD4), EC 1.1.1.35
   3-Oxodecanoyl-CoA + proton + Nicotinamide adenine dinucleotide - reduced <-> (S)-3-Hydroxydecanoyl-CoA + Nicotinamide adenine dinucleotide  (cytosol)
   Genes: Brachyspira_aalborgi_PC4226IV__.RAST.CDS.1004 and unknown gene
   MetaNetX MNXR2903

17. 3-hydroxyacyl-CoA dehydrogenase (3-oxododecanoyl-CoA) (HACD5), EC 1.1.1.35
   3-Oxododecanoyl-CoA + proton + Nicotinamide adenine dinucleotide - reduced <-> (S)-3-Hydroxydodecanoyl-CoA + Nicotinamide adenine dinucleotide  (cytosol)
   Genes: Brachyspira_aalborgi_PC4226IV__.RAST.CDS.1004 and unknown gene
   MetaNetX MNXR2904

18. 3-hydroxyacyl-CoA dehydrogenase (3-oxotetradecanoyl-CoA) (HACD6), EC 1.1.1.35
   3-Oxotetradecanoyl-CoA + proton + Nicotinamide adenine dinucleotide - reduced <-> (S)-3-Hydroxytetradecanoyl-CoA + Nicotinamide adenine dinucleotide  (cytosol)
   Genes: unknown gene and Brachyspira_aalborgi_PC4226IV__.RAST.CDS.1004
   MetaNetX MNXR2905

19. 3-hydroxyacyl-CoA dehydrogenase (3-oxohexadecanoyl-CoA) (HACD7), EC 1.1.1.35
   3-oxopalmitoyl-CoA(4-) + proton + Nicotinamide adenine dinucleotide - reduced <-> (S)-3-Hydroxyhexadecanoyl-CoA + Nicotinamide adenine dinucleotide  (cytosol)
   Genes: Brachyspira_aalborgi_PC4226IV__.RAST.CDS.1004 and unknown gene
   MetaNetX MNXR2906

20. 3-hydroxyacyl-CoA dehydrogenase (2-Methylacetoacetyl-CoA) (HACD9), EC 1.1.1.35
   (2S,3S)-3-hydroxy-2-methylbutanoyl-CoA(4-) + Nicotinamide adenine dinucleotide <-> 2-methylacetoacetyl-CoA(4-) + proton + Nicotinamide adenine dinucleotide - reduced  (cytosol)
   Genes: Brachyspira_aalborgi_PC4226IV__.RAST.CDS.1004 and unknown gene
   MetaNetX MNXR2909

21. 3-hydroxyadipyl-CoA dehydrogenase (NADH) (HADPCOADH3), EC 1.1.1.35
   (3S)-3-Hydroxyadipyl-CoA + Nicotinamide adenine dinucleotide -> proton + Nicotinamide adenine dinucleotide - reduced + 3-Oxoadipyl-CoA  (cytosol)
   Genes: Brachyspira_aalborgi_PC4226IV__.RAST.CDS.1004 and unknown gene
   MetaNetX MNXR60328

22. 10-methyl-3-hydroxy-dodecanoyl-ACP hydro-lyase (3HAD10M12), EC 4.2.1.59
   10-methyl-3-hydroxy-dodecanoyl-ACP -> 10-methyl-trans-dodec-2-enoyl-ACP + Water  (cytosol)
   MetaNetX MNXR27647

23. 10-methyl-trans-dodec-2-enoyl-ACPNAD+ oxidoreductase (A-specific) (EAR10M12x), EC 1.3.1.9
   10-methyl-trans-dodec-2-enoyl-ACP + proton + Nicotinamide adenine dinucleotide - reduced -> 10-methyl-dodecanoyl-ACP + Nicotinamide adenine dinucleotide  (cytosol)
   MetaNetX MNXR27710

24. 10-methyl-dodecanoyl-ACPmalonyl-[acyl-carrier-protein] C-acyltransferase (decarboxylating) (3OAS10M12), EC 2.3.1.41
   10-methyl-dodecanoyl-ACP + proton + Malonyl-[acyl-carrier protein] -> 12-methyl-3-oxo-tetra-decanoyl-ACP + acyl carrier protein + Carbon dioxide  (cytosol)
   Genes: (Brachyspira_aalborgi_PC4226IV__.RAST.CDS.1511 or Brachyspira_aalborgi_PC4226IV__.RAST.CDS.664 or Brachyspira_aalborgi_PC4226IV__.RAST.CDS.993) and Brachyspira_aalborgi_PC4226IV__.RAST.CDS.2292
   MetaNetX MNXR47558

25. 12-methyl-3-oxo-tetra-decanoyl-ACPNADP+ oxidoreductase (3OAR12M14), EC 1.1.1.100
   12-methyl-3-oxo-tetra-decanoyl-ACP + proton + Nicotinamide adenine dinucleotide phosphate - reduced <-> 12-methyl-3-hydroxy-tetra-decanoyl-ACP + Nicotinamide adenine dinucleotide phosphate  (cytosol)
   Genes: Brachyspira_aalborgi_PC4226IV__.RAST.CDS.2294
   MetaNetX MNXR27650

26. 12-methyl-3-hydroxy-tetra-decanoyl-ACP hydro-lyase (3HAD12M14), EC 4.2.1.59
   12-methyl-3-hydroxy-tetra-decanoyl-ACP -> 12-methyl-trans-tetra-dec-2-enoyl-ACP + Water  (cytosol)
   MetaNetX MNXR27651

27. 12-methyl-trans-tetra-dec-2-enoyl-ACPNAD+ oxidoreductase (A-specific) (EAR12M14x), EC 1.3.1.9
   12-methyl-trans-tetra-dec-2-enoyl-ACP + proton + Nicotinamide adenine dinucleotide - reduced -> 12-methyl-tetra-decanoyl-ACP + Nicotinamide adenine dinucleotide  (cytosol)
   MetaNetX MNXR27711

28. 12-methyl-tetra-decanoyl-ACPmalonyl-[acyl-carrier-protein] C-acyltransferase (decarboxylating) (3OAS12M14), EC 2.3.1.41
   12-methyl-tetra-decanoyl-ACP + proton + Malonyl-[acyl-carrier protein] -> 14-methyl-3-oxo-hexa-decanoyl-ACP + acyl carrier protein + Carbon dioxide  (cytosol)
   Genes: Brachyspira_aalborgi_PC4226IV__.RAST.CDS.2292 and (Brachyspira_aalborgi_PC4226IV__.RAST.CDS.664 or Brachyspira_aalborgi_PC4226IV__.RAST.CDS.1511 or Brachyspira_aalborgi_PC4226IV__.RAST.CDS.993)
   MetaNetX MNXR47559

29. 14-methyl-3-oxo-hexa-decanoyl-ACPNADP+ oxidoreductase (3OAR14M16), EC 1.1.1.100
   14-methyl-3-oxo-hexa-decanoyl-ACP + proton + Nicotinamide adenine dinucleotide phosphate - reduced <-> 14-methyl-3-hydroxy-hexa-decanoyl-ACP + Nicotinamide adenine dinucleotide phosphate  (cytosol)
   Genes: Brachyspira_aalborgi_PC4226IV__.RAST.CDS.2294
   MetaNetX MNXR27654

30. 14-methyl-3-hydroxy-hexa-decanoyl-ACP hydro-lyase (3HAD14M16), EC 4.2.1.59
   14-methyl-3-hydroxy-hexa-decanoyl-ACP -> 14-methyl-trans-hexa-dec-2-enoyl-ACP + Water  (cytosol)
   MetaNetX MNXR27655

31. 14-methyl-trans-hexa-dec-2-enoyl-ACPNAD+ oxidoreductase (A-specific) (EAR14M16x), EC 1.3.1.9
   14-methyl-trans-hexa-dec-2-enoyl-ACP + proton + Nicotinamide adenine dinucleotide - reduced -> 14-methyl-hexa-decanoyl-ACP + Nicotinamide adenine dinucleotide  (cytosol)
   MetaNetX MNXR27712

32. Fatty-acyl-ACP synthase (n-C14:0ACP), reversed (FAS140ACPrev)
   acyl carrier protein + Carbon dioxide + Water + Myristoyl-ACP (n-C14:0ACP) + 2 Nicotinamide adenine dinucleotide phosphate -> Dodecanoyl-ACP (n-C12:0ACP) + 3 proton + Malonyl-[acyl-carrier protein] + 2 Nicotinamide adenine dinucleotide phosphate - reduced  (cytosol)
   MetaNetX MNXR55397

33. 3-oxoacyl-[acyl-carrier-protein] synthase (n-C14:0) (3OAS140), EC 2.3.1.41
   Dodecanoyl-ACP (n-C12:0ACP) + proton + Malonyl-[acyl-carrier protein] -> 3-Oxotetradecanoyl-[acyl-carrier protein] + acyl carrier protein + Carbon dioxide  (cytosol)
   Genes: (Brachyspira_aalborgi_PC4226IV__.RAST.CDS.664 or Brachyspira_aalborgi_PC4226IV__.RAST.CDS.1511 or Brachyspira_aalborgi_PC4226IV__.RAST.CDS.993) and Brachyspira_aalborgi_PC4226IV__.RAST.CDS.2292
   MetaNetX MNXR81382

34. 3-oxoacyl-[acyl-carrier-protein] reductase (n-C14:0) (3OAR140), EC 1.1.1.100
   3-Oxotetradecanoyl-[acyl-carrier protein] + proton + Nicotinamide adenine dinucleotide phosphate - reduced <-> (R)-3-Hydroxytetradecanoyl-[acyl-carrier protein] + Nicotinamide adenine dinucleotide phosphate  (cytosol)
   Genes: Brachyspira_aalborgi_PC4226IV__.RAST.CDS.2294
   MetaNetX MNXR68185

35. 3-oxoacyl-[acyl-carrier-protein] synthase (n-C10:0) (3OAS100), EC 2.3.1.41
   proton + Malonyl-[acyl-carrier protein] + Octanoyl-ACP (n-C8:0ACP) -> 3-Oxodecanoyl-[acyl-carrier protein] + acyl carrier protein + Carbon dioxide  (cytosol)
   Genes: (Brachyspira_aalborgi_PC4226IV__.RAST.CDS.1511 or Brachyspira_aalborgi_PC4226IV__.RAST.CDS.664 or Brachyspira_aalborgi_PC4226IV__.RAST.CDS.993) and Brachyspira_aalborgi_PC4226IV__.RAST.CDS.2292
   MetaNetX MNXR81380

36. 3-oxoacyl-[acyl-carrier-protein] reductase (n-C10:0) (3OAR100), EC 1.1.1.100
   3-Oxodecanoyl-[acyl-carrier protein] + proton + Nicotinamide adenine dinucleotide phosphate - reduced <-> (R)-3-Hydroxydecanoyl-[acyl-carrier protein] + Nicotinamide adenine dinucleotide phosphate  (cytosol)
   Genes: Brachyspira_aalborgi_PC4226IV__.RAST.CDS.2294
   MetaNetX MNXR68183

37. 10-methyl-undecanoyl-ACPmalonyl-[acyl-carrier-protein] C-acyltransferase (decarboxylating) (3OAS10M11), EC 2.3.1.41
   10-methyl-undecanoyl-ACP + proton + Malonyl-[acyl-carrier protein] -> 12-methyl-3-oxo-tridecanoyl-ACP + acyl carrier protein + Carbon dioxide  (cytosol)
   Genes: Brachyspira_aalborgi_PC4226IV__.RAST.CDS.2292 and (Brachyspira_aalborgi_PC4226IV__.RAST.CDS.993 or Brachyspira_aalborgi_PC4226IV__.RAST.CDS.1511 or Brachyspira_aalborgi_PC4226IV__.RAST.CDS.664)
   MetaNetX MNXR47572

38. 12-methyl-3-oxo-tridecanoyl-ACPNADP+ oxidoreductase (3OAR12M13), EC 1.1.1.100
   12-methyl-3-oxo-tridecanoyl-ACP + proton + Nicotinamide adenine dinucleotide phosphate - reduced <-> 12-methyl-3-hydroxy-tridecanoyl-ACP + Nicotinamide adenine dinucleotide phosphate  (cytosol)
   Genes: Brachyspira_aalborgi_PC4226IV__.RAST.CDS.2294
   MetaNetX MNXR27700

39. 11-methyl-dodecanoyl-ACPmalonyl-[acyl-carrier-protein] C-acyltransferase (decarboxylating) (3OAS11M12), EC 2.3.1.41
   11-methyl-dodecanoyl-ACP + proton + Malonyl-[acyl-carrier protein] -> 13-methyl-3-oxo-tetra-decanoyl-ACP + acyl carrier protein + Carbon dioxide  (cytosol)
   Genes: (Brachyspira_aalborgi_PC4226IV__.RAST.CDS.993 or Brachyspira_aalborgi_PC4226IV__.RAST.CDS.1511 or Brachyspira_aalborgi_PC4226IV__.RAST.CDS.664) and Brachyspira_aalborgi_PC4226IV__.RAST.CDS.2292
   MetaNetX MNXR47565

40. 13-methyl-3-oxo-tetra-decanoyl-ACPNADP+ oxidoreductase (3OAR13M14), EC 1.1.1.100
   13-methyl-3-oxo-tetra-decanoyl-ACP + proton + Nicotinamide adenine dinucleotide phosphate - reduced <-> 13-methyl-3-hydroxy-tetra-decanoyl-ACP + Nicotinamide adenine dinucleotide phosphate  (cytosol)
   Genes: Brachyspira_aalborgi_PC4226IV__.RAST.CDS.2294
   MetaNetX MNXR27675

41. 13-methyl-3-hydroxy-tetra-decanoyl-ACP hydro-lyase (3HAD13M14), EC 4.2.1.59
   13-methyl-3-hydroxy-tetra-decanoyl-ACP -> 13-methyl-trans-tetra-dec-2-enoyl-ACP + Water  (cytosol)
   MetaNetX MNXR27676

42. 13-methyl-trans-tetra-dec-2-enoyl-ACPNAD+ oxidoreductase (A-specific) (EAR13M14x), EC 1.3.1.9
   13-methyl-trans-tetra-dec-2-enoyl-ACP + proton + Nicotinamide adenine dinucleotide - reduced -> 13-methyl-tetra-decanoyl-ACP + Nicotinamide adenine dinucleotide  (cytosol)
   MetaNetX MNXR27717

43. 13-methyl-tetra-decanoyl-ACPmalonyl-[acyl-carrier-protein] C-acyltransferase (decarboxylating) (3OAS13M14), EC 2.3.1.41
   13-methyl-tetra-decanoyl-ACP + proton + Malonyl-[acyl-carrier protein] -> 15-methyl-3-oxo-hexa-decanoyl-ACP + acyl carrier protein + Carbon dioxide  (cytosol)
   Genes: Brachyspira_aalborgi_PC4226IV__.RAST.CDS.2292 and (Brachyspira_aalborgi_PC4226IV__.RAST.CDS.1511 or Brachyspira_aalborgi_PC4226IV__.RAST.CDS.664 or Brachyspira_aalborgi_PC4226IV__.RAST.CDS.993)
   MetaNetX MNXR47566

44. 15-methyl-3-oxo-hexa-decanoyl-ACPNADP+ oxidoreductase (3OAR15M16), EC 1.1.1.100
   15-methyl-3-oxo-hexa-decanoyl-ACP + proton + Nicotinamide adenine dinucleotide phosphate - reduced <-> 15-methyl-3-hydroxy-hexa-decanoyl-ACP + Nicotinamide adenine dinucleotide phosphate  (cytosol)
   Genes: Brachyspira_aalborgi_PC4226IV__.RAST.CDS.2294
   MetaNetX MNXR27679

45. 15-methyl-3-hydroxy-hexa-decanoyl-ACP hydro-lyase (3HAD15M16), EC 4.2.1.59
   15-methyl-3-hydroxy-hexa-decanoyl-ACP -> 15-methyl-trans-hexa-dec-2-enoyl-ACP + Water  (cytosol)
   MetaNetX MNXR27680

46. 15-methyl-trans-hexa-dec-2-enoyl-ACPNAD+ oxidoreductase (A-specific) (EAR15M16x), EC 1.3.1.9
   15-methyl-trans-hexa-dec-2-enoyl-ACP + proton + Nicotinamide adenine dinucleotide - reduced -> 15-methyl-hexa-decanoyl-ACP + Nicotinamide adenine dinucleotide  (cytosol)
   MetaNetX MNXR27718

47. 3-oxoacyl-[acyl-carrier-protein] synthase (n-C12:0) (3OAS120), EC 2.3.1.41
   Decanoyl-ACP (n-C10:0ACP) + proton + Malonyl-[acyl-carrier protein] -> 3-Oxododecanoyl-[acyl-carrier protein] + acyl carrier protein + Carbon dioxide  (cytosol)
   Genes: Brachyspira_aalborgi_PC4226IV__.RAST.CDS.2292 and (Brachyspira_aalborgi_PC4226IV__.RAST.CDS.664 or Brachyspira_aalborgi_PC4226IV__.RAST.CDS.1511 or Brachyspira_aalborgi_PC4226IV__.RAST.CDS.993)
   MetaNetX MNXR81381

48. 3-oxoacyl-[acyl-carrier-protein] reductase (n-C12:0) (3OAR120), EC 1.1.1.100
   3-Oxododecanoyl-[acyl-carrier protein] + proton + Nicotinamide adenine dinucleotide phosphate - reduced <-> (R)-3-Hydroxydodecanoyl-[acyl-carrier protein] + Nicotinamide adenine dinucleotide phosphate  (cytosol)
   Genes: Brachyspira_aalborgi_PC4226IV__.RAST.CDS.2294
   MetaNetX MNXR68184

49. 12-methyl-tridecanoyl-ACPmalonyl-[acyl-carrier-protein] C-acyltransferase (decarboxylating) (3OAS12M13), EC 2.3.1.41
   12-methyl-tridecanoyl-ACP + proton + Malonyl-[acyl-carrier protein] -> 14-methyl-3-oxo-pentadecanoyl-ACP + acyl carrier protein + Carbon dioxide  (cytosol)
   Genes: (Brachyspira_aalborgi_PC4226IV__.RAST.CDS.1511 or Brachyspira_aalborgi_PC4226IV__.RAST.CDS.664 or Brachyspira_aalborgi_PC4226IV__.RAST.CDS.993) and Brachyspira_aalborgi_PC4226IV__.RAST.CDS.2292
   MetaNetX MNXR47573

50. 14-methyl-3-oxo-pentadecanoyl-ACPNADP+ oxidoreductase (3OAR14M15), EC 1.1.1.100
   14-methyl-3-oxo-pentadecanoyl-ACP + proton + Nicotinamide adenine dinucleotide phosphate - reduced <-> 14-methyl-3-hydroxy-pentadecanoyl-ACP + Nicotinamide adenine dinucleotide phosphate  (cytosol)
   Genes: Brachyspira_aalborgi_PC4226IV__.RAST.CDS.2294
   MetaNetX MNXR27704

51. 3-oxoacyl-[acyl-carrier-protein] synthase (n-C16:0) (3OAS160), EC 2.3.1.41
   proton + Malonyl-[acyl-carrier protein] + Myristoyl-ACP (n-C14:0ACP) -> 3-Oxohexadecanoyl-[acyl-carrier protein] + acyl carrier protein + Carbon dioxide  (cytosol)
   Genes: (Brachyspira_aalborgi_PC4226IV__.RAST.CDS.1511 or Brachyspira_aalborgi_PC4226IV__.RAST.CDS.664 or Brachyspira_aalborgi_PC4226IV__.RAST.CDS.993) and Brachyspira_aalborgi_PC4226IV__.RAST.CDS.2292
   MetaNetX MNXR81383

52. 3-oxoacyl-[acyl-carrier-protein] reductase (n-C16:0) (3OAR160), EC 1.1.1.100
   3-Oxohexadecanoyl-[acyl-carrier protein] + proton + Nicotinamide adenine dinucleotide phosphate - reduced <-> R-3-hydroxypalmitoyl-[acyl-carrier protein] + Nicotinamide adenine dinucleotide phosphate  (cytosol)
   Genes: Brachyspira_aalborgi_PC4226IV__.RAST.CDS.2294
   MetaNetX MNXR68186

53. 3-oxoacyl-[acyl-carrier-protein] synthase (n-C18:0) (3OAS180), EC 2.3.1.41
   proton + Malonyl-[acyl-carrier protein] + Palmitoyl-ACP (n-C16:0ACP) -> 3-Oxooctadecanoyl-[acyl-carrier protein] + acyl carrier protein + Carbon dioxide  (cytosol)
   Genes: (Brachyspira_aalborgi_PC4226IV__.RAST.CDS.993 or Brachyspira_aalborgi_PC4226IV__.RAST.CDS.664 or Brachyspira_aalborgi_PC4226IV__.RAST.CDS.1511) and Brachyspira_aalborgi_PC4226IV__.RAST.CDS.2292
   MetaNetX MNXR79893

54. 3-oxoacyl-[acyl-carrier-protein] reductase (n-C18:0) (3OAR180), EC 1.1.1.100
   3-Oxooctadecanoyl-[acyl-carrier protein] + proton + Nicotinamide adenine dinucleotide phosphate - reduced <-> (R)-3-Hydroxyoctadecanoyl-[acyl-carrier protein] + Nicotinamide adenine dinucleotide phosphate  (cytosol)
   Genes: Brachyspira_aalborgi_PC4226IV__.RAST.CDS.2294
   MetaNetX MNXR27735

55. 2-methylpropionyl-ACPmalonyl-[acyl-carrier-protein] C-acyltransferase (decarboxylating) (3OAS2M3), EC 2.3.1.41
   2-methylpropionyl-ACP,isobutyryl-ACP + proton + Malonyl-[acyl-carrier protein] -> 4-methyl-3-oxo-pentanoyl-ACP + acyl carrier protein + Carbon dioxide  (cytosol)
   Genes: (Brachyspira_aalborgi_PC4226IV__.RAST.CDS.993 or Brachyspira_aalborgi_PC4226IV__.RAST.CDS.664 or Brachyspira_aalborgi_PC4226IV__.RAST.CDS.1511) and Brachyspira_aalborgi_PC4226IV__.RAST.CDS.2292
   MetaNetX MNXR47568

56. 4-methyl-3-oxo-pentanoyl-ACPNADP+ oxidoreductase (3OAR4M5), EC 1.1.1.100
   4-methyl-3-oxo-pentanoyl-ACP + proton + Nicotinamide adenine dinucleotide phosphate - reduced <-> 4-methyl-3-hydroxy-pentanoyl-ACP + Nicotinamide adenine dinucleotide phosphate  (cytosol)
   Genes: Brachyspira_aalborgi_PC4226IV__.RAST.CDS.2294
   MetaNetX MNXR27684

57. 3-methylbutanoyl-ACPmalonyl-[acyl-carrier-protein] C-acyltransferase (decarboxylating) (3OAS3M4), EC 2.3.1.41
   3-methylbutanoyl-ACP,isovaleryl-ACP + proton + Malonyl-[acyl-carrier protein] -> 5-methyl-3-oxo-hexanoyl-ACP + acyl carrier protein + Carbon dioxide  (cytosol)
   Genes: (Brachyspira_aalborgi_PC4226IV__.RAST.CDS.1511 or Brachyspira_aalborgi_PC4226IV__.RAST.CDS.664 or Brachyspira_aalborgi_PC4226IV__.RAST.CDS.993) and Brachyspira_aalborgi_PC4226IV__.RAST.CDS.2292
   MetaNetX MNXR47561

58. 5-methyl-3-oxo-hexanoyl-ACPNADP+ oxidoreductase (3OAR5M6), EC 1.1.1.100
   5-methyl-3-oxo-hexanoyl-ACP + proton + Nicotinamide adenine dinucleotide phosphate - reduced <-> 5-methyl-3-hydroxy-hexanoyl-ACP + Nicotinamide adenine dinucleotide phosphate  (cytosol)
   Genes: Brachyspira_aalborgi_PC4226IV__.RAST.CDS.2294
   MetaNetX MNXR27659

59. 5-methyl-3-hydroxy-hexanoyl-ACP hydro-lyase (3HAD5M6), EC 4.2.1.59
   5-methyl-3-hydroxy-hexanoyl-ACP -> 5-methyl-trans-hex-2-enoyl-ACP + Water  (cytosol)
   MetaNetX MNXR27660

60. 5-methyl-trans-hex-2-enoyl-ACPNAD+ oxidoreductase (A-specific) (EAR5M6x), EC 1.3.1.9
   5-methyl-trans-hex-2-enoyl-ACP + proton + Nicotinamide adenine dinucleotide - reduced -> 5-methyl-hexanoyl-ACP + Nicotinamide adenine dinucleotide  (cytosol)
   MetaNetX MNXR27713

61. 5-methyl-hexanoyl-ACPmalonyl-[acyl-carrier-protein] C-acyltransferase (decarboxylating) (3OAS5M6), EC 2.3.1.41
   5-methyl-hexanoyl-ACP + proton + Malonyl-[acyl-carrier protein] -> 7-methyl-3-oxo-octanoyl-ACP + acyl carrier protein + Carbon dioxide  (cytosol)
   Genes: Brachyspira_aalborgi_PC4226IV__.RAST.CDS.2292 and (Brachyspira_aalborgi_PC4226IV__.RAST.CDS.993 or Brachyspira_aalborgi_PC4226IV__.RAST.CDS.664 or Brachyspira_aalborgi_PC4226IV__.RAST.CDS.1511)
   MetaNetX MNXR47562

62. 7-methyl-3-oxo-octanoyl-ACPNADP+ oxidoreductase (3OAR7M8), EC 1.1.1.100
   7-methyl-3-oxo-octanoyl-ACP + proton + Nicotinamide adenine dinucleotide phosphate - reduced <-> 7-methyl-3-hydroxy-octanoyl-ACP + Nicotinamide adenine dinucleotide phosphate  (cytosol)
   Genes: Brachyspira_aalborgi_PC4226IV__.RAST.CDS.2294
   MetaNetX MNXR27663

63. 7-methyl-3-hydroxy-octanoyl-ACP hydro-lyase (3HAD7M8), EC 4.2.1.59
   7-methyl-3-hydroxy-octanoyl-ACP -> 7-methyl-trans-oct-2-enoyl-ACP + Water  (cytosol)
   MetaNetX MNXR27664

64. 7-methyl-trans-oct-2-enoyl-ACPNAD+ oxidoreductase (A-specific) (EAR7M8x), EC 1.3.1.9
   7-methyl-trans-oct-2-enoyl-ACP + proton + Nicotinamide adenine dinucleotide - reduced -> 7-methyl-octanoyl-ACP + Nicotinamide adenine dinucleotide  (cytosol)
   MetaNetX MNXR27714

65. 7-methyl-octanoyl-ACPmalonyl-[acyl-carrier-protein] C-acyltransferase (decarboxylating) (3OAS7M8), EC 2.3.1.41
   7-methyl-octanoyl-ACP + proton + Malonyl-[acyl-carrier protein] -> 9-methyl-3-oxo-decanoyl-ACP + acyl carrier protein + Carbon dioxide  (cytosol)
   Genes: (Brachyspira_aalborgi_PC4226IV__.RAST.CDS.664 or Brachyspira_aalborgi_PC4226IV__.RAST.CDS.1511 or Brachyspira_aalborgi_PC4226IV__.RAST.CDS.993) and Brachyspira_aalborgi_PC4226IV__.RAST.CDS.2292
   MetaNetX MNXR47563

66. 9-methyl-3-oxo-decanoyl-ACPNADP+ oxidoreductase (3OAR9M10), EC 1.1.1.100
   9-methyl-3-oxo-decanoyl-ACP + proton + Nicotinamide adenine dinucleotide phosphate - reduced <-> 9-methyl-3-hydroxy-decanoyl-ACP + Nicotinamide adenine dinucleotide phosphate  (cytosol)
   Genes: Brachyspira_aalborgi_PC4226IV__.RAST.CDS.2294
   MetaNetX MNXR27667

67. 9-methyl-3-hydroxy-decanoyl-ACP hydro-lyase (3HAD9M10), EC 4.2.1.59
   9-methyl-3-hydroxy-decanoyl-ACP -> 9-methyl-trans-dec-2-enoyl-ACP + Water  (cytosol)
   MetaNetX MNXR27668

68. 9-methyl-trans-dec-2-enoyl-ACPNAD+ oxidoreductase (A-specific) (EAR9M10x), EC 1.3.1.9
   9-methyl-trans-dec-2-enoyl-ACP + proton + Nicotinamide adenine dinucleotide - reduced -> 9-methyl-decanoyl-ACP + Nicotinamide adenine dinucleotide  (cytosol)
   MetaNetX MNXR27715

69. 9-methyl-decanoyl-ACPmalonyl-[acyl-carrier-protein] C-acyltransferase (decarboxylating) (3OAS9M10), EC 2.3.1.41
   9-methyl-decanoyl-ACP + proton + Malonyl-[acyl-carrier protein] -> 11-methyl-3-oxo-dodecanoyl-ACP + acyl carrier protein + Carbon dioxide  (cytosol)
   Genes: Brachyspira_aalborgi_PC4226IV__.RAST.CDS.2292 and (Brachyspira_aalborgi_PC4226IV__.RAST.CDS.993 or Brachyspira_aalborgi_PC4226IV__.RAST.CDS.664 or Brachyspira_aalborgi_PC4226IV__.RAST.CDS.1511)
   MetaNetX MNXR47564

70. 11-methyl-3-oxo-dodecanoyl-ACPNADP+ oxidoreductase (3OAR11M12), EC 1.1.1.100
   11-methyl-3-oxo-dodecanoyl-ACP + proton + Nicotinamide adenine dinucleotide phosphate - reduced <-> 11-methyl-3-hydroxy-dodecanoyl-ACP + Nicotinamide adenine dinucleotide phosphate  (cytosol)
   Genes: Brachyspira_aalborgi_PC4226IV__.RAST.CDS.2294
   MetaNetX MNXR27671

71. 11-methyl-3-hydroxy-dodecanoyl-ACP hydro-lyase (3HAD11M12), EC 4.2.1.59
   11-methyl-3-hydroxy-dodecanoyl-ACP -> 11-methyl-trans-dodec-2-enoyl-ACP + Water  (cytosol)
   MetaNetX MNXR27672

72. 11-methyl-trans-dodec-2-enoyl-ACPNAD+ oxidoreductase (A-specific) (EAR11M12x), EC 1.3.1.9
   11-methyl-trans-dodec-2-enoyl-ACP + proton + Nicotinamide adenine dinucleotide - reduced -> 11-methyl-dodecanoyl-ACP + Nicotinamide adenine dinucleotide  (cytosol)
   MetaNetX MNXR27716

73. 4-methyl-3-oxo-hexanoyl-ACPmalonyl-[acyl-carrier-protein] C-acyltransferase (decarboxylating) (3OAS4M3O6), EC 2.3.1.41
   2-methylbutanoyl-ACP,2-methylbutyryl-ACP + proton + Malonyl-[acyl-carrier protein] -> 4-methyl-3-oxo-hexanoyl-ACP + acyl carrier protein + Carbon dioxide  (cytosol)
   Genes: Brachyspira_aalborgi_PC4226IV__.RAST.CDS.2292 and (Brachyspira_aalborgi_PC4226IV__.RAST.CDS.993 or Brachyspira_aalborgi_PC4226IV__.RAST.CDS.1511 or Brachyspira_aalborgi_PC4226IV__.RAST.CDS.664)
   MetaNetX MNXR47554

74. 4-methyl-3-oxo-hexanoyl-ACPNADP+ oxidoreductase (3OAR4M6), EC 1.1.1.100
   4-methyl-3-oxo-hexanoyl-ACP + proton + Nicotinamide adenine dinucleotide phosphate - reduced <-> 4-methyl-3-hydroxy-hexanoyl-ACP + Nicotinamide adenine dinucleotide phosphate  (cytosol)
   Genes: Brachyspira_aalborgi_PC4226IV__.RAST.CDS.2294
   MetaNetX MNXR27634

75. 4-methyl-3-hydroxy-hexanoyl-ACP hydro-lyase (3HAD4M6), EC 4.2.1.59
   4-methyl-3-hydroxy-hexanoyl-ACP -> 4-methyl-trans-hex-2-enoyl-ACP + Water  (cytosol)
   MetaNetX MNXR27635

76. 4-methyl-trans-hex-2-enoyl-ACPNAD+ oxidoreductase (A-specific) (EAR4M6x), EC 1.3.1.9
   4-methyl-trans-hex-2-enoyl-ACP + proton + Nicotinamide adenine dinucleotide - reduced -> 4-methyl-hexanoyl-ACP + Nicotinamide adenine dinucleotide  (cytosol)
   MetaNetX MNXR27707

77. 4-methyl-hexanoyl-ACPmalonyl-[acyl-carrier-protein] C-acyltransferase (decarboxylating) (3OAS4M6), EC 2.3.1.41
   4-methyl-hexanoyl-ACP + proton + Malonyl-[acyl-carrier protein] -> 6-methyl-3-oxo-octanoyl-ACP + acyl carrier protein + Carbon dioxide  (cytosol)
   Genes: (Brachyspira_aalborgi_PC4226IV__.RAST.CDS.993 or Brachyspira_aalborgi_PC4226IV__.RAST.CDS.664 or Brachyspira_aalborgi_PC4226IV__.RAST.CDS.1511) and Brachyspira_aalborgi_PC4226IV__.RAST.CDS.2292
   MetaNetX MNXR47555

78. 6-methyl-3-oxo-octanoyl-ACPNADP+ oxidoreductase (3OAR6M8), EC 1.1.1.100
   6-methyl-3-oxo-octanoyl-ACP + proton + Nicotinamide adenine dinucleotide phosphate - reduced <-> 6-methyl-3-hydroxy-octanoyl-ACP + Nicotinamide adenine dinucleotide phosphate  (cytosol)
   Genes: Brachyspira_aalborgi_PC4226IV__.RAST.CDS.2294
   MetaNetX MNXR27638

79. 6-methyl-3-hydroxy-octanoyl-ACP hydro-lyase (3HAD6M8), EC 4.2.1.59
   6-methyl-3-hydroxy-octanoyl-ACP -> 6-methyl-trans-oct-2-enoyl-ACP + Water  (cytosol)
   MetaNetX MNXR27639

80. 6-methyl-trans-oct-2-enoyl-ACPNAD+ oxidoreductase (A-specific) (EAR6M8x), EC 1.3.1.9
   6-methyl-trans-oct-2-enoyl-ACP + proton + Nicotinamide adenine dinucleotide - reduced -> 6-methyl-octanoyl-ACP + Nicotinamide adenine dinucleotide  (cytosol)
   MetaNetX MNXR27708

81. 6-methyl-octanoyl-ACPmalonyl-[acyl-carrier-protein] C-acyltransferase (decarboxylating) (3OAS6M8), EC 2.3.1.41
   6-methyl-octanoyl-ACP + proton + Malonyl-[acyl-carrier protein] -> 8-methyl-3-oxo-decanoyl-ACP + acyl carrier protein + Carbon dioxide  (cytosol)
   Genes: (Brachyspira_aalborgi_PC4226IV__.RAST.CDS.993 or Brachyspira_aalborgi_PC4226IV__.RAST.CDS.1511 or Brachyspira_aalborgi_PC4226IV__.RAST.CDS.664) and Brachyspira_aalborgi_PC4226IV__.RAST.CDS.2292
   MetaNetX MNXR47556

82. 8-methyl-3-oxo-decanoyl-ACPNADP+ oxidoreductase (3OAR8M10), EC 1.1.1.100
   8-methyl-3-oxo-decanoyl-ACP + proton + Nicotinamide adenine dinucleotide phosphate - reduced <-> 8-methyl-3-hydroxy-decanoyl-ACP + Nicotinamide adenine dinucleotide phosphate  (cytosol)
   Genes: Brachyspira_aalborgi_PC4226IV__.RAST.CDS.2294
   MetaNetX MNXR27642

83. 8-methyl-3-hydroxy-decanoyl-ACP hydro-lyase (3HAD8M10), EC 4.2.1.59
   8-methyl-3-hydroxy-decanoyl-ACP -> 8-methyl-trans-dec-2-enoyl-ACP + Water  (cytosol)
   MetaNetX MNXR27643

84. 8-methyl-trans-dec-2-enoyl-ACPNAD+ oxidoreductase (A-specific) (EAR8M10x), EC 1.3.1.9
   8-methyl-trans-dec-2-enoyl-ACP + proton + Nicotinamide adenine dinucleotide - reduced -> 8-methyl-decanoyl-ACP + Nicotinamide adenine dinucleotide  (cytosol)
   MetaNetX MNXR27709

85. 8-methyl-decanoyl-ACPmalonyl-[acyl-carrier-protein] C-acyltransferase (decarboxylating) (3OAS8M10), EC 2.3.1.41
   8-methyl-decanoyl-ACP + proton + Malonyl-[acyl-carrier protein] -> 10-methyl-3-oxo-dodecanoyl-ACP + acyl carrier protein + Carbon dioxide  (cytosol)
   Genes: Brachyspira_aalborgi_PC4226IV__.RAST.CDS.2292 and (Brachyspira_aalborgi_PC4226IV__.RAST.CDS.1511 or Brachyspira_aalborgi_PC4226IV__.RAST.CDS.664 or Brachyspira_aalborgi_PC4226IV__.RAST.CDS.993)
   MetaNetX MNXR47557

86. 10-methyl-3-oxo-dodecanoyl-ACPNADP+ oxidoreductase (3OAR10M12), EC 1.1.1.100
   10-methyl-3-oxo-dodecanoyl-ACP + proton + Nicotinamide adenine dinucleotide phosphate - reduced <-> 10-methyl-3-hydroxy-dodecanoyl-ACP + Nicotinamide adenine dinucleotide phosphate  (cytosol)
   Genes: Brachyspira_aalborgi_PC4226IV__.RAST.CDS.2294
   MetaNetX MNXR27646

87. 4-methyl-pentanoyl-ACPmalonyl-[acyl-carrier-protein] C-acyltransferase (decarboxylating) (3OAS4M5), EC 2.3.1.41
   4-methyl-pentanoyl-ACP + proton + Malonyl-[acyl-carrier protein] -> 6-methyl-3-oxo-heptanoyl-ACP + acyl carrier protein + Carbon dioxide  (cytosol)
   Genes: (Brachyspira_aalborgi_PC4226IV__.RAST.CDS.664 or Brachyspira_aalborgi_PC4226IV__.RAST.CDS.1511 or Brachyspira_aalborgi_PC4226IV__.RAST.CDS.993) and Brachyspira_aalborgi_PC4226IV__.RAST.CDS.2292
   MetaNetX MNXR47569

88. 6-methyl-3-oxo-heptanoyl-ACPNADP+ oxidoreductase (3OAR6M7), EC 1.1.1.100
   6-methyl-3-oxo-heptanoyl-ACP + proton + Nicotinamide adenine dinucleotide phosphate - reduced <-> 6-methyl-3-hydroxy-heptanoyl-ACP + Nicotinamide adenine dinucleotide phosphate  (cytosol)
   Genes: Brachyspira_aalborgi_PC4226IV__.RAST.CDS.2294
   MetaNetX MNXR27688

89. 3-oxoacyl-[acyl-carrier-protein] synthase (n-C6:0) (3OAS60), EC 2.3.1.41
   Butyryl-ACP (n-C4:0ACP) + proton + Malonyl-[acyl-carrier protein] -> 3-Oxohexanoyl-[acyl-carrier protein] + acyl carrier protein + Carbon dioxide  (cytosol)
   Genes: Brachyspira_aalborgi_PC4226IV__.RAST.CDS.2292 and (Brachyspira_aalborgi_PC4226IV__.RAST.CDS.993 or Brachyspira_aalborgi_PC4226IV__.RAST.CDS.1511 or Brachyspira_aalborgi_PC4226IV__.RAST.CDS.664)
   MetaNetX MNXR81385

90. 3-oxoacyl-[acyl-carrier-protein] reductase (n-C6:0) (3OAR60), EC 1.1.1.100
   3-Oxohexanoyl-[acyl-carrier protein] + proton + Nicotinamide adenine dinucleotide phosphate - reduced <-> (R)-3-Hydroxyhexanoyl-[acyl-carrier protein] + Nicotinamide adenine dinucleotide phosphate  (cytosol)
   Genes: Brachyspira_aalborgi_PC4226IV__.RAST.CDS.2294
   MetaNetX MNXR68190

91. 6-methyl-heptanoyl-ACPmalonyl-[acyl-carrier-protein] C-acyltransferase (decarboxylating) (3OAS6M7), EC 2.3.1.41
   6-methyl-heptanoyl-ACP + proton + Malonyl-[acyl-carrier protein] -> 8-methyl-3-oxo-nonanoyl-ACP + acyl carrier protein + Carbon dioxide  (cytosol)
   Genes: (Brachyspira_aalborgi_PC4226IV__.RAST.CDS.993 or Brachyspira_aalborgi_PC4226IV__.RAST.CDS.1511 or Brachyspira_aalborgi_PC4226IV__.RAST.CDS.664) and Brachyspira_aalborgi_PC4226IV__.RAST.CDS.2292
   MetaNetX MNXR47570

92. 8-methyl-3-oxo-nonanoyl-ACPNADP+ oxidoreductase (3OAR8M9), EC 1.1.1.100
   8-methyl-3-oxo-nonanoyl-ACP + proton + Nicotinamide adenine dinucleotide phosphate - reduced <-> 8-methyl-3-hydroxy-nonanoyl-ACP + Nicotinamide adenine dinucleotide phosphate  (cytosol)
   Genes: Brachyspira_aalborgi_PC4226IV__.RAST.CDS.2294
   MetaNetX MNXR27692

93. 3-oxoacyl-[acyl-carrier-protein] synthase (n-C8:0) (3OAS80), EC 2.3.1.41
   proton + Hexanoyl-ACP (n-C6:0ACP) + Malonyl-[acyl-carrier protein] -> 3-Oxooctanoyl-[acyl-carrier protein] + acyl carrier protein + Carbon dioxide  (cytosol)
   Genes: Brachyspira_aalborgi_PC4226IV__.RAST.CDS.2292 and (Brachyspira_aalborgi_PC4226IV__.RAST.CDS.993 or Brachyspira_aalborgi_PC4226IV__.RAST.CDS.664 or Brachyspira_aalborgi_PC4226IV__.RAST.CDS.1511)
   MetaNetX MNXR81386

94. 3-oxoacyl-[acyl-carrier-protein] reductase (n-C8:0) (3OAR80), EC 1.1.1.100
   3-Oxooctanoyl-[acyl-carrier protein] + proton + Nicotinamide adenine dinucleotide phosphate - reduced <-> (R)-3-Hydroxyoctanoyl-[acyl-carrier protein] + Nicotinamide adenine dinucleotide phosphate  (cytosol)
   Genes: Brachyspira_aalborgi_PC4226IV__.RAST.CDS.2294
   MetaNetX MNXR68191

95. 8-methyl-nonanoyl-ACPmalonyl-[acyl-carrier-protein] C-acyltransferase (decarboxylating) (3OAS8M9), EC 2.3.1.41
   8-methyl-nonanoyl-ACP + proton + Malonyl-[acyl-carrier protein] -> 10-methyl-3-oxo-undecanoyl-ACP + acyl carrier protein + Carbon dioxide  (cytosol)
   Genes: Brachyspira_aalborgi_PC4226IV__.RAST.CDS.2292 and (Brachyspira_aalborgi_PC4226IV__.RAST.CDS.1511 or Brachyspira_aalborgi_PC4226IV__.RAST.CDS.664 or Brachyspira_aalborgi_PC4226IV__.RAST.CDS.993)
   MetaNetX MNXR47571

96. 10-methyl-3-oxo-undecanoyl-ACPNADP+ oxidoreductase (3OAR10M11), EC 1.1.1.100
   10-methyl-3-oxo-undecanoyl-ACP + proton + Nicotinamide adenine dinucleotide phosphate - reduced <-> 10-methyl-3-hydroxy-undecanoyl-ACP + Nicotinamide adenine dinucleotide phosphate  (cytosol)
   Genes: Brachyspira_aalborgi_PC4226IV__.RAST.CDS.2294
   MetaNetX MNXR27696

97. beta-ketoacyl-ACP synthase (KAS14), EC 2.3.1.41
   Acetyl-ACP + proton + Malonyl-[acyl-carrier protein] -> acyl carrier protein + Acetoacetyl-ACP + Carbon dioxide  (cytosol)
   Genes: (Brachyspira_aalborgi_PC4226IV__.RAST.CDS.664 or Brachyspira_aalborgi_PC4226IV__.RAST.CDS.1511 or Brachyspira_aalborgi_PC4226IV__.RAST.CDS.993) and Brachyspira_aalborgi_PC4226IV__.RAST.CDS.2292
   MetaNetX MNXR83172

98. 3-oxoacyl-[acyl-carrier-protein] reductase (n-C4:0) (3OAR40), EC 1.1.1.100
   Acetoacetyl-ACP + proton + Nicotinamide adenine dinucleotide phosphate - reduced <-> (3R)-3-Hydroxyacyl-[acyl-carrier protein] + Nicotinamide adenine dinucleotide phosphate  (cytosol)
   Genes: Brachyspira_aalborgi_PC4226IV__.RAST.CDS.2294
   MetaNetX MNXR74285